AGORA2 Prevotella oris F0302: Cell wall biosynthesis
Organism: Prevotella oris F0302
15 reactions and 12 genes.
Reactions are grouped by the subsystem they have in other AGORA2 strains.

1. glucosamine-1-phosphate N-acetyltransferase (G1PACT), EC 2.3.1.157
   Acetyl-CoA + D-Glucosamine 1-phosphate -> N-Acetyl-D-glucosamine 1-phosphate + Coenzyme A + proton  (cytoplasm)

2. phosphoglucosamine mutase (PGAMT), EC 5.4.2.10
   D-Glucosamine 1-phosphate <-> D-Glucosamine 6-phosphate  (cytoplasm)
   Genes: HMPREF0971_RS04295

3. DTDP-4-Dehydrorhamnose 3, 5-Epimerase (TDPDRE), EC 5.1.3.13
   dTDP-4-dehydro-6-deoxy-alpha-D-glucose(2-) -> dTDP-4-dehydro-6-deoxy-L-mannose(2-)  (cytoplasm)
   Genes: HMPREF0971_RS00630

4. UDP-N-acetylenolpyruvoylglucosamine reductase (UAPGR), EC 1.1.1.158
   proton + Nicotinamide adenine dinucleotide phosphate - reduced + UDP-N-acetyl-3-O-(1-carboxyvinyl)-D-glucosamine -> Nicotinamide adenine dinucleotide phosphate + UDP-N-acetylmuramate  (cytoplasm)
   Genes: HMPREF0971_RS00180

5. UDP-N-acetylmuramoyl-L-alanine synthetase (UAMAS), EC 6.3.2.8
   L-alanine + ATP + UDP-N-acetylmuramate -> ADP + proton + hydrogenphosphate + UDP-N-acetylmuramoyl-L-alanine  (cytoplasm)
   Genes: HMPREF0971_RS07875

6. UDP-N-acetylmuramoyl-L-alanyl-D-glutamate synthetase (UAMAGS), EC 6.3.2.9
   ATP + D-Glutamate + UDP-N-acetylmuramoyl-L-alanine -> ADP + proton + hydrogenphosphate + UDP-N-acetylmuramoyl-L-alanyl-D-glutamate  (cytoplasm)
   Genes: HMPREF0971_RS07890

7. UDP-N-acetylmuramoyl-L-alanyl-D-glutamyl-meso-2,6-diaminopimelate synthetase (UAAGDS), EC 6.3.2.13
   meso-2,6-Diaminoheptanedioate + ATP + UDP-N-acetylmuramoyl-L-alanyl-D-glutamate -> ADP + proton + hydrogenphosphate + UDP-N-acetylmuramoyl-L-alanyl-D-gamma-glutamyl-meso-2,6-diaminopimelate  (cytoplasm)
   Genes: HMPREF0971_RS07900

8. UDP-N-acetylmuramoyl-L-alanyl-D-glutamyl-meso-2,6-diaminopimeloyl-D-alanyl-D-alanine synthetase (UGMDDS), EC 6.3.2.15
   D-Alanyl-D-alanine + ATP + UDP-N-acetylmuramoyl-L-alanyl-D-gamma-glutamyl-meso-2,6-diaminopimelate -> ADP + proton + hydrogenphosphate + UDP-N-acetylmuramoyl-L-alanyl-D-glutamyl-meso-2,6-diaminopimeloyl-D-alanyl-D-alanine  (cytoplasm)

9. phospho-N-acetylmuramoyl-pentapeptide-transferase (meso-2,6-diaminopimelate) (PAPPT3), EC 2.7.8.13
   Undecaprenyl phosphate + UDP-N-acetylmuramoyl-L-alanyl-D-glutamyl-meso-2,6-diaminopimeloyl-D-alanyl-D-alanine -> Undecaprenyl-diphospho-N-acetylmuramoyl-L-alanyl-D-glutamyl-meso-2,6-diaminopimeloyl-D-alanyl-D-alanine + UMP  (cytoplasm)
   Genes: HMPREF0971_RS07895

10. UDP-N-acetylglucosamine-N-acetylmuramyl-(pentapeptide)pyrophosphoryl-undecaprenol N-acetylglucosamine transferase (UAGPT3), EC 2.4.1.227
   UDP-N-acetyl-alpha-D-glucosamine(2-) + Undecaprenyl-diphospho-N-acetylmuramoyl-L-alanyl-D-glutamyl-meso-2,6-diaminopimeloyl-D-alanyl-D-alanine -> proton + Undecaprenyl-diphospho-N-acetylmuramoyl-(N-acetylglucosamine)-L-ala-D-glu-meso-2,6-diaminopimeloyl-D-ala-D-ala + UDP  (cytoplasm)
   Genes: HMPREF0971_RS07880

11. Peptidoglycan subunit synthesis (PEPGLY)
   Peptidoglycan polymer (n-1 subunits) + proton + Undecaprenyl-diphospho-N-acetylmuramoyl-(N-acetylglucosamine)-L-ala-D-glu-meso-2,6-diaminopimeloyl-D-ala-D-ala -> Peptidoglycan polymer (n subunits) + Carbon dioxide + Undecaprenyl diphosphate  (cytoplasm)
   Genes: HMPREF0971_RS00265

12. undecaprenyl-diphosphatase (UDCPDP), EC 3.6.1.27
   Water + Undecaprenyl diphosphate -> proton + hydrogenphosphate + Undecaprenyl phosphate  (cytoplasm)
   Genes: HMPREF0971_RS02655

13. phospho-N-acetylmuramoyl-pentapeptide-transferase (gamma-glutamate) (PAPPT2), EC 2.7.8.13
   UDP-N-acetylmuramoyl-L-alanyl-gamma-D-glutamyl-L-lysyl-D-alanyl-D-alanine + Undecaprenyl phosphate -> Undecaprenyl-diphospho-N-acetylmuramoyl-L-alanyl-gamma-D-glutamyl-L-lysyl-D-alanyl-D-alanine + UMP  (cytoplasm)
   Genes: HMPREF0971_RS07895

14. UDP-N-acetylglucosamine-N-acetylmuramyl-(pentapeptide)pyrophosphoryl-undecaprenol N-acetylglucosamine transferase (UAGPT2), EC 2.4.1.227
   Undecaprenyl-diphospho-N-acetylmuramoyl-L-alanyl-gamma-D-glutamyl-L-lysyl-D-alanyl-D-alanine + UDP-N-acetyl-alpha-D-glucosamine(2-) -> proton + Undecaprenyl-diphospho-N-acetylmuramoyl-(N-acetylglucosamine)-L-alanyl-gamma-D-glutamyl-L-lysyl-D-alanyl-D-alanine + UDP  (cytoplasm)
   Genes: HMPREF0971_RS07880

15. Undecaprenyl diphosphate synthase (UDCPDPS), EC 2.5.1.31
   Farnesyl diphosphate + 8 Isopentenyl diphosphate -> 8 Diphosphate + Undecaprenyl diphosphate  (cytoplasm)
   Genes: HMPREF0971_RS07270 or HMPREF0971_RS12065